# Protein modification > phosphorylation > TKL protein kinase superfamily > LRR-XIII protein kinase families > protein kinase (LRR-XIIIb)

Organism: Calamus simplicifolius
Source: MapMan bin assignment (PLAZA 5.0)

Genes assigned to this bin (1):
- CALSI_Maker00047311

Identifier: 18.4.1.13.2
Parent bin: Protein modification > phosphorylation > TKL protein kinase superfamily > LRR-XIII protein kinase families
